# Rsa1.0_00008.1_g00039.1 targets

Organism: Raphanus sativus
Source: PlantRegMap
Method: promoter motif matches that lie in conserved elements or pass the FunTFBS conservation filter

Targets with a functional binding site (FunTFBS) (42):
Rsa1.0_00720.1_g00010.1, Rsa1.0_05947.1_g00002.1, Rsa1.0_00413.1_g00002.1, Rsa1.0_00848.1_g00012.1, Rsa1.0_05616.1_g00003.1, Rsa1.0_01469.1_g00007.1, Rsa1.0_00196.1_g00021.1, Rsa1.0_01344.1_g00008.1, Rsa1.0_05449.1_g00001.1, Rsa1.0_01602.1_g00008.1, Rsa1.0_04716.1_g00002.1, Rsa1.0_04704.1_g00002.1, Rsa1.0_00080.1_g00009.1, Rsa1.0_01091.1_g00010.1, Rsa1.0_01602.1_g00007.1, Rsa1.0_00482.1_g00014.1, Rsa1.0_03258.1_g00001.1, Rsa1.0_04469.1_g00004.1, Rsa1.0_00163.1_g00022.1, Rsa1.0_00490.1_g00019.1, Rsa1.0_00026.1_g00001.1, Rsa1.0_00586.1_g00001.1, Rsa1.0_02373.1_g00004.1, Rsa1.0_00105.1_g00028.1, Rsa1.0_01451.1_g00007.1,
Rsa1.0_03015.1_g00003.1, Rsa1.0_01119.1_g00002.1, Rsa1.0_01042.1_g00007.1, Rsa1.0_00370.1_g00008.1, Rsa1.0_00059.1_g00032.1, Rsa1.0_00113.1_g00019.1, Rsa1.0_05567.1_g00003.1, Rsa1.0_00001.1_g00017.1, Rsa1.0_00080.1_g00010.1, Rsa1.0_00631.1_g00006.1, Rsa1.0_00887.1_g00009.1, Rsa1.0_04080.1_g00002.1, Rsa1.0_00426.1_g00015.1, Rsa1.0_01895.1_g00008.1, Rsa1.0_00195.1_g00005.1, Rsa1.0_00204.1_g00030.1, Rsa1.0_02960.1_g00002.1

Targets with a motif in a conserved element (167):
Rsa1.0_00016.1_g00060.1, Rsa1.0_01258.1_g00005.1, Rsa1.0_03873.1_g00002.1, Rsa1.0_00684.1_g00002.1, Rsa1.0_01896.1_g00006.1, Rsa1.0_05206.1_g00003.1, Rsa1.0_00092.1_g00084.1, Rsa1.0_00251.1_g00010.1, Rsa1.0_02319.1_g00004.1, Rsa1.0_01215.1_g00005.1, Rsa1.0_01474.1_g00009.1, Rsa1.0_00522.1_g00015.1, Rsa1.0_00409.1_g00014.1, Rsa1.0_03566.1_g00004.1, Rsa1.0_00168.1_g00009.1, Rsa1.0_04833.1_g00003.1, Rsa1.0_00197.1_g00017.1, Rsa1.0_00938.1_g00006.1, Rsa1.0_01543.1_g00002.1, Rsa1.0_01411.1_g00009.1, Rsa1.0_02910.1_g00003.1, Rsa1.0_00062.1_g00025.1, Rsa1.0_01043.1_g00007.1, Rsa1.0_02010.1_g00002.1, Rsa1.0_00127.1_g00014.1,
Rsa1.0_00654.1_g00003.1, Rsa1.0_00604.1_g00018.1, Rsa1.0_01979.1_g00009.1, Rsa1.0_02222.1_g00005.1, Rsa1.0_00472.1_g00020.1, Rsa1.0_01866.1_g00004.1, Rsa1.0_02041.1_g00001.1, Rsa1.0_04368.1_g00001.1, Rsa1.0_04999.1_g00003.1, Rsa1.0_01896.1_g00003.1, Rsa1.0_02962.1_g00002.1, Rsa1.0_00838.1_g00012.1, Rsa1.0_00268.1_g00016.1, Rsa1.0_02017.1_g00004.1, Rsa1.0_00251.1_g00009.1, Rsa1.0_01182.1_g00010.1, Rsa1.0_03865.1_g00001.1, Rsa1.0_02707.1_g00003.1, Rsa1.0_03025.1_g00003.1, Rsa1.0_02041.1_g00004.1, Rsa1.0_05189.1_g00003.1, Rsa1.0_01901.1_g00002.1, Rsa1.0_00089.1_g00032.1, Rsa1.0_01285.1_g00005.1, Rsa1.0_00363.1_g00002.1,
Rsa1.0_00075.1_g00009.1, Rsa1.0_03127.1_g00004.1, Rsa1.0_03264.1_g00007.1, Rsa1.0_00387.1_g00057.1, Rsa1.0_00409.1_g00015.1, Rsa1.0_00123.1_g00037.1, Rsa1.0_06865.1_g00002.1, Rsa1.0_00316.1_g00016.1, Rsa1.0_00728.1_g00011.1, Rsa1.0_00016.1_g00061.1, Rsa1.0_02949.1_g00005.1, Rsa1.0_00092.1_g00085.1, Rsa1.0_00511.1_g00007.1, Rsa1.0_00298.1_g00006.1, Rsa1.0_00253.1_g00026.1, Rsa1.0_01704.1_g00006.1, Rsa1.0_05408.1_g00004.1, Rsa1.0_00080.1_g00016.1, Rsa1.0_00069.1_g00037.1, Rsa1.0_00150.1_g00022.1, Rsa1.0_01821.1_g00005.1, Rsa1.0_00999.1_g00009.1, Rsa1.0_02946.1_g00003.1, Rsa1.0_00113.1_g00022.1, Rsa1.0_00037.1_g00015.1,
Rsa1.0_00069.1_g00038.1, Rsa1.0_02836.1_g00003.1, Rsa1.0_02809.1_g00001.1, Rsa1.0_00230.1_g00016.1, Rsa1.0_00002.1_g00074.1, Rsa1.0_00259.1_g00016.1, Rsa1.0_04858.1_g00001.1, Rsa1.0_06465.1_g00003.1, Rsa1.0_00231.1_g00009.1, Rsa1.0_06083.1_g00003.1, Rsa1.0_00503.1_g00011.1, Rsa1.0_00230.1_g00017.1, Rsa1.0_00586.1_g00003.1, Rsa1.0_00082.1_g00010.1, Rsa1.0_01149.1_g00002.1, Rsa1.0_01146.1_g00005.1, Rsa1.0_01512.1_g00008.1, Rsa1.0_04383.1_g00002.1, Rsa1.0_01704.1_g00007.1, Rsa1.0_04300.1_g00001.1, Rsa1.0_02870.1_g00004.1, Rsa1.0_00321.1_g00013.1, Rsa1.0_00146.1_g00007.1, Rsa1.0_04271.1_g00003.1, Rsa1.0_00111.1_g00024.1,
Rsa1.0_00237.1_g00031.1, Rsa1.0_00179.1_g00067.1, Rsa1.0_00101.1_g00024.1, Rsa1.0_00016.1_g00064.1, Rsa1.0_00336.1_g00041.1, Rsa1.0_06157.1_g00001.1, Rsa1.0_00678.1_g00020.1, Rsa1.0_00080.1_g00017.1, Rsa1.0_03584.1_g00002.1, Rsa1.0_02399.1_g00004.1, Rsa1.0_02241.1_g00003.1, Rsa1.0_01071.1_g00006.1, Rsa1.0_06366.1_g00001.1, Rsa1.0_00611.1_g00003.1, Rsa1.0_00547.1_g00003.1, Rsa1.0_00265.1_g00008.1, Rsa1.0_00188.1_g00010.1, Rsa1.0_03958.1_g00002.1, Rsa1.0_00941.1_g00005.1, Rsa1.0_00959.1_g00003.1, Rsa1.0_01191.1_g00003.1, Rsa1.0_05840.1_g00002.1, Rsa1.0_01980.1_g00004.1, Rsa1.0_01936.1_g00002.1, Rsa1.0_02103.1_g00009.1,
Rsa1.0_00782.1_g00005.1, Rsa1.0_00900.1_g00003.1, Rsa1.0_00384.1_g00003.1, Rsa1.0_00032.1_g00030.1, Rsa1.0_00848.1_g00002.1, Rsa1.0_00894.1_g00002.1, Rsa1.0_02599.1_g00001.1, Rsa1.0_00150.1_g00021.1, Rsa1.0_01844.1_g00005.1, Rsa1.0_00222.1_g00033.1, Rsa1.0_00111.1_g00023.1, Rsa1.0_05302.1_g00002.1, Rsa1.0_00089.1_g00049.1, Rsa1.0_01605.1_g00008.1, Rsa1.0_02319.1_g00003.1, Rsa1.0_00624.1_g00002.1, Rsa1.0_00341.1_g00055.1, Rsa1.0_01806.1_g00004.1, Rsa1.0_00106.1_g00003.1, Rsa1.0_00972.1_g00002.1, Rsa1.0_06083.1_g00002.1, Rsa1.0_01365.1_g00011.1, Rsa1.0_04383.1_g00003.1, Rsa1.0_00271.1_g00022.1, Rsa1.0_01635.1_g00004.1,
Rsa1.0_05206.1_g00004.1, Rsa1.0_01832.1_g00002.1, Rsa1.0_01731.1_g00004.1, Rsa1.0_00866.1_g00005.1, Rsa1.0_00017.1_g00123.1, Rsa1.0_02946.1_g00002.1, Rsa1.0_03883.1_g00003.1, Rsa1.0_01905.1_g00001.1, Rsa1.0_01211.1_g00001.1, Rsa1.0_02849.1_g00005.1, Rsa1.0_00414.1_g00024.1, Rsa1.0_00339.1_g00019.1, Rsa1.0_00613.1_g00014.1, Rsa1.0_02849.1_g00004.1, Rsa1.0_00086.1_g00026.1, Rsa1.0_01110.1_g00009.1, Rsa1.0_01997.1_g00002.1
